MapMan bin: Protein biosynthesis > organelle machinery > translation initiation > methionyl-tRNA formyltransferase
Species: Solanum lycopersicum
Database: MapMan bin assignment (PLAZA 5.0)
Identifier: 17.7.3.1
Parent bin: Protein biosynthesis > organelle machinery > translation initiation

Genes assigned to this bin (1):
- LOC101261082 (uncharacterized LOC101261082)
